A KEGG organism pathway
Organism: Celeribacter ethanolicus (Prokaryotes > Bacteria > Alphaproteobacteria > Celeribacter)
Genes are placed on KEGG's reference pathway by orthology. The organism may not use every step.

Genes:
CEW89_00055: phospho-N-acetylmuramoyl-pentapeptide-transferase [K01000; EC 2.7.8.13]
alr (CEW89_07295): alanine racemase [K01775; EC 5.1.1.1]
CEW89_00125: D-alanine--D-alanine ligase [K01921; EC 6.3.2.4]
CEW89_00050: UDP-N-acetylmuramoyl-tripeptide--D-alanyl-D-alanine ligase [K01929; EC 6.3.2.10]
murG (CEW89_00090): undecaprenyldiphospho-muramoylpentapeptide beta-N-acetylglucosaminyltransferase [K02563; EC 2.4.1.227]

The pathway described above: Vancomycin resistance - Celeribacter ethanolicus
KEGG pathway ceh01502
Class: Human Diseases > Drug resistance: antimicrobial
